L-lysine biosynthesis via DAP pathway in Winogradskyella sediminis

Class: Amino-acid biosynthesis. Proteins placed by automatic annotation (unreviewed entries).

Sub-pathway: (S)-tetrahydrodipicolinate from L-aspartate
Step 1 of 4: aspartate kinase (EC 2.7.2.4). Genes: SAMN04489797_1329 (A0A1H1R647), SAMN04489797_1391 (A0A1H1REA0)
  L-aspartate + ATP = 4-phospho-L-aspartate + ADP [RHEA:23776]
Step 1 of 4: aspartate kinase (EC 2.7.2.4); homoserine dehydrogenase (EC 1.1.1.3). Genes: SAMN04489797_2966 (A0A1H1WSF1)
  L-aspartate + ATP = 4-phospho-L-aspartate + ADP [RHEA:23776]
  L-homoserine + NAD(+) = L-aspartate 4-semialdehyde + NADH + H(+) [RHEA:15757]
  L-homoserine + NADP(+) = L-aspartate 4-semialdehyde + NADPH + H(+) [RHEA:15761]
Step 2 of 4: aspartate-semialdehyde dehydrogenase (EC 1.2.1.11). Genes: asd (SAMN04489797_1438, A0A1H1RKH7)
  L-aspartate 4-semialdehyde + phosphate + NADP(+) = 4-phospho-L-aspartate + NADPH + H(+) [RHEA:24284]
Step 3 of 4: 4-hydroxy-tetrahydrodipicolinate synthase (EC 4.3.3.7). Genes: dapA (SAMN04489797_0227, A0A1H1M796)
  L-aspartate 4-semialdehyde + pyruvate = (2S,4S)-4-hydroxy-2,3,4,5-tetrahydrodipicolinate + H2O + H(+) [RHEA:34171]
Step 4 of 4: 4-hydroxy-tetrahydrodipicolinate reductase (EC 1.17.1.8). Genes: dapB (SAMN04489797_2606, A0A1H1VNA7)
  (S)-2,3,4,5-tetrahydrodipicolinate + NADP(+) + H2O = (2S,4S)-4-hydroxy-2,3,4,5-tetrahydrodipicolinate + NADPH + H(+) [RHEA:35331]
  (S)-2,3,4,5-tetrahydrodipicolinate + NAD(+) + H2O = (2S,4S)-4-hydroxy-2,3,4,5-tetrahydrodipicolinate + NADH + H(+) [RHEA:35323]

Sub-pathway: DL-2,6-diaminopimelate from LL-2,6-diaminopimelate
Step 1 of 1: diaminopimelate epimerase (EC 5.1.1.7). Genes: dapF (SAMN04489797_0249, A0A1H1M9U6)
  (2S,6S)-2,6-diaminopimelate = meso-2,6-diaminopimelate [RHEA:15393]

Sub-pathway: L-lysine from DL-2,6-diaminopimelate
Step 1 of 1: diaminopimelate decarboxylase (EC 4.1.1.20). Genes: lysA (SAMN04489797_0661, A0A1H1NPH0)
  meso-2,6-diaminopimelate + H(+) = L-lysine + CO2 [RHEA:15101]
